Aminoacyl-tRNA synthetases in Luteipulveratus mongoliensis MN07-A0370

Genome GCF_001190945.1 (Actinomycetota); 23 of 26 orthologous groups present.

- AlaS, Alanyl-tRNA synthetase (COG0013; EC 6.1.1.7): VV02_RS13830 (WP_052596998.1, 906 aa)
  tRNA(Ala) + L-alanine + ATP = L-alanyl-tRNA(Ala) + AMP + diphosphate
- ArgS, Arginyl-tRNA synthetase (COG0018; EC 6.1.1.19): VV02_RS25265 (WP_052596173.1, 583 aa)
  tRNA(Arg) + L-arginine + ATP = L-arginyl-tRNA(Arg) + AMP + diphosphate
- AspS, Aspartyl-tRNA synthetase (COG0173; EC 6.1.1.12): VV02_RS13780 (WP_052592303.1, 605 aa)
  tRNA(Asp) + L-aspartate + ATP = L-aspartyl-tRNA(Asp) + AMP + diphosphate
- CysS, Cysteinyl-tRNA synthetase (COG0215; EC 6.1.1.16): VV02_RS07310 (WP_052590771.1, 476 aa), VV02_RS15945 (WP_052593027.1, 421 aa)
  tRNA(Cys) + L-cysteine + ATP = L-cysteinyl-tRNA(Cys) + AMP + diphosphate
- GatA, Asp-tRNAAsn/Glu-tRNAGln amidotransferase A subunit or related amidase (COG0154; EC 6.3.5.7): VV02_RS01135 (WP_052589339.1, 473 aa), VV02_RS11235 (WP_157063371.1, 470 aa), VV02_RS18930 (WP_052594037.1, 511 aa), VV02_RS24895 (WP_218917473.1, 467 aa)
  L-glutamyl-tRNA(Gln) + L-glutamine + ATP + H2O = L-glutaminyl-tRNA(Gln) + L-glutamate + ADP + phosphate + H(+)
- GatB, Asp-tRNAAsn/Glu-tRNAGln amidotransferase B subunit (COG0064): VV02_RS18925 (WP_052594035.1, 503 aa)
- GatC, Asp-tRNAAsn/Glu-tRNAGln amidotransferase C subunit (COG0721): VV02_RS18935 (WP_052594039.1, 98 aa)
- GlyS, Glycyl-tRNA synthetase beta subunit (COG0751; EC 6.1.1.14): VV02_RS09035 (WP_052591064.1, 1008 aa)
  tRNA(Gly) + glycine + ATP = glycyl-tRNA(Gly) + AMP + diphosphate
- GlyQ, Glycyl-tRNA synthetase alpha subunit (COG0752; EC 6.1.1.14): VV02_RS09035 (WP_052591064.1, 1008 aa)
  tRNA(Gly) + glycine + ATP = glycyl-tRNA(Gly) + AMP + diphosphate
- HisS, Histidyl-tRNA synthetase (COG0124; EC 6.1.1.21): VV02_RS15160 (WP_052592762.1, 446 aa)
  tRNA(His) + L-histidine + ATP = L-histidyl-tRNA(His) + AMP + diphosphate + H(+)
- IleS, Isoleucyl-tRNA synthetase (COG0060; EC 6.1.1.5): VV02_RS18315 (WP_052593831.1, 1089 aa)
  tRNA(Ile) + L-isoleucine + ATP = L-isoleucyl-tRNA(Ile) + AMP + diphosphate
- LeuS, Leucyl-tRNA synthetase (COG0495; EC 6.1.1.4): VV02_RS17680 (WP_052593610.1, 953 aa)
  tRNA(Leu) + L-leucine + ATP = L-leucyl-tRNA(Leu) + AMP + diphosphate
- LysU, Lysyl-tRNA synthetase (class II) (COG1190; EC 6.1.1.6): VV02_RS08950 (WP_083450033.1, 1128 aa)
  tRNA(Lys) + L-lysine + ATP = L-lysyl-tRNA(Lys) + AMP + diphosphate
- LysS, Lysyl-tRNA synthetase (class I) (COG1384; EC 6.1.1.6): VV02_RS06210 (WP_083450478.1, 605 aa)
  tRNA(Lys) + L-lysine + ATP = L-lysyl-tRNA(Lys) + AMP + diphosphate
- MetG, Methionyl-tRNA synthetase (COG0143; EC 6.1.1.10): VV02_RS08560 (WP_083450019.1, 688 aa)
  tRNA(Met) + L-methionine + ATP = L-methionyl-tRNA(Met) + AMP + diphosphate
- PheS, Phenylalanyl-tRNA synthetase alpha subunit (COG0016; EC 6.1.1.20): VV02_RS13600 (WP_052592241.1, 364 aa), VV02_RS23330 (WP_052595551.1, 379 aa)
  tRNA(Phe) + L-phenylalanine + ATP = L-phenylalanyl-tRNA(Phe) + AMP + diphosphate + H(+)
- PheT, Phenylalanyl-tRNA synthetase beta subunit (COG0072; EC 6.1.1.20): VV02_RS13605 (WP_052592243.1, 840 aa)
  tRNA(Phe) + L-phenylalanine + ATP = L-phenylalanyl-tRNA(Phe) + AMP + diphosphate + H(+)
- ProS, Prolyl-tRNA synthetase (COG0442; EC 6.1.1.15): VV02_RS12145 (WP_052591792.1, 588 aa)
  tRNA(Pro) + L-proline + ATP = L-prolyl-tRNA(Pro) + AMP + diphosphate
- SerS, Seryl-tRNA synthetase (COG0172; EC 6.1.1.11): VV02_RS25535 (WP_052596274.1, 434 aa)
  (1) tRNA(Ser) + L-serine + ATP = L-seryl-tRNA(Ser) + AMP + diphosphate + H(+). (2) tRNA(Sec) + L-serine + ATP = L-seryl-tRNA(Sec) + AMP + diphosphate + H(+)
- TrpS, Tryptophanyl-tRNA synthetase (COG0180; EC 6.1.1.2): VV02_RS09920 (WP_052591339.1, 345 aa), VV02_RS17825 (WP_052593664.1, 366 aa)
  tRNA(Trp) + L-tryptophan + ATP = L-tryptophyl-tRNA(Trp) + AMP + diphosphate + H(+)
- TyrS, Tyrosyl-tRNA synthetase (COG0162; EC 6.1.1.1): VV02_RS13650 (WP_052592262.1, 420 aa)
  tRNA(Tyr) + L-tyrosine + ATP = L-tyrosyl-tRNA(Tyr) + AMP + diphosphate + H(+)
- ThrS, Threonyl-tRNA synthetase (COG0441; EC 6.1.1.3): VV02_RS03085 (WP_052589738.1, 417 aa), VV02_RS14955 (WP_052592688.1, 663 aa)
  tRNA(Thr) + L-threonine + ATP = L-threonyl-tRNA(Thr) + AMP + diphosphate + H(+)
- ValS, Valyl-tRNA synthetase (COG0525; EC 6.1.1.9): VV02_RS18400 (WP_052597237.1, 878 aa)
  tRNA(Val) + L-valine + ATP = L-valyl-tRNA(Val) + AMP + diphosphate
Not found in this genome: AsnS (COG0017), GRS1 (COG0423), SepRS (COG2024)
